Organism: Aliiglaciecola lipolytica E3. Proteins placed by automatic annotation (unreviewed entries).

Sub-pathway: L-homoserine from L-aspartate
Step 1 of 3: aspartate kinase (EC 2.7.2.4). Genes: lysC (GLIP_0503, K6WXG0)
  L-aspartate + ATP = 4-phospho-L-aspartate + ADP [RHEA:23776]
Step 1 of 3: aspartate kinase (EC 2.7.2.4); homoserine dehydrogenase (EC 1.1.1.3). Genes: thrA (GLIP_3016, K6YBR4)
  L-aspartate + ATP = 4-phospho-L-aspartate + ADP [RHEA:23776]
  L-homoserine + NAD(+) = L-aspartate 4-semialdehyde + NADH + H(+) [RHEA:15757]
  L-homoserine + NADP(+) = L-aspartate 4-semialdehyde + NADPH + H(+) [RHEA:15761]
Step 2 of 3: aspartate-semialdehyde dehydrogenase (EC 1.2.1.11). Genes: asd (GLIP_0826, K6XP70)
  L-aspartate 4-semialdehyde + phosphate + NADP(+) = 4-phospho-L-aspartate + NADPH + H(+) [RHEA:24284]

Sub-pathway: L-methionine from L-homocysteine (MetE route)
Step 1 of 1: 5-methyltetrahydropteroyltriglutamate--homocysteine S-methyltransferase (EC 2.1.1.14). Genes: metE (GLIP_2750, K6XUN9)
  5-methyltetrahydropteroyltri-L-glutamate + L-homocysteine = tetrahydropteroyltri-L-glutamate + L-methionine [RHEA:21196]

Sub-pathway: L-methionine from L-homocysteine (MetH route)
Step 1 of 1: methionine synthase (EC 2.1.1.13). Genes: metH (GLIP_3246, K6YXA0)
  (6S)-5-methyl-5,6,7,8-tetrahydrofolate + L-homocysteine = (6S)-5,6,7,8-tetrahydrofolate + L-methionine [RHEA:11172]

Sub-pathway: O-succinyl-L-homoserine from L-homoserine
Step 1 of 1: homoserine O-succinyltransferase (EC 2.3.1.46). Genes: metA (GLIP_3248, K6YCF0)
  L-homoserine + succinyl-CoA = O-succinyl-L-homoserine + CoA [RHEA:22008]

Pathway: L-methionine biosynthesis via de novo pathway (amino-acid biosynthesis) in Aliiglaciecola lipolytica E3.
